# Protein modification > lipidation > glycophosphatidylinositol (GPI) anchor addition > GPI transamidase complex > component PIG-K

Organism: Lactuca sativa
Source: MapMan bin assignment (PLAZA 5.0)

Genes assigned to this bin (2):
- Lsat_1_v5_gn_2_109700
- Lsat_1_v5_gn_5_179521

Identifier: 18.3.4.2.1
Parent bin: Protein modification > lipidation > glycophosphatidylinositol (GPI) anchor addition > GPI transamidase complex
